Organism: Musicola paradisiaca Ech703. Proteins placed by automatic annotation (unreviewed entries).

Sub-pathway: L-threonine from L-aspartate
Step 1 of 5: aspartate kinase (EC 2.7.2.4). Genes: Dd703_0462 (C6C8Q2)
  L-aspartate + ATP = 4-phospho-L-aspartate + ADP [RHEA:23776]
Step 1 of 5: aspartate kinase (EC 2.7.2.4); homoserine dehydrogenase (EC 1.1.1.3). Genes: Dd703_3790 (C6C5A6), Dd703_0572 (C6C9D2)
  L-aspartate + ATP = 4-phospho-L-aspartate + ADP [RHEA:23776]
  L-homoserine + NAD(+) = L-aspartate 4-semialdehyde + NADH + H(+) [RHEA:15757]
  L-homoserine + NADP(+) = L-aspartate 4-semialdehyde + NADPH + H(+) [RHEA:15761]
Step 2 of 5: aspartate-semialdehyde dehydrogenase (EC 1.2.1.11). Genes: asd (Dd703_0269, C6C7G8)
  L-aspartate 4-semialdehyde + phosphate + NADP(+) = 4-phospho-L-aspartate + NADPH + H(+) [RHEA:24284]
Step 4 of 5: homoserine kinase (EC 2.7.1.39). Genes: thrB (Dd703_0573, C6C9D3)
  L-homoserine + ATP = O-phospho-L-homoserine + ADP + H(+) [RHEA:13985]
Step 5 of 5: threonine synthase (EC 4.2.3.1). Genes: Dd703_0574 (C6C9D4)
  O-phospho-L-homoserine + H2O = L-threonine + phosphate [RHEA:10840]

Pathway: L-threonine biosynthesis (amino-acid biosynthesis) in Musicola paradisiaca Ech703.
